# A6IB94
Organism: Rattus norvegicus (translated from human by orthology)
Identifier: A6IB94

Regulation collected from pathway and interaction resources:
1. A0A0G2JSI8 regulates transcription of A6IB94 [HTRIdb; PMID 20610535]
2. Ctnnb1 represses transcription of A6IB94 [TFactS; PMID 16132617]
3. Esr1 induces transcription of A6IB94 [DoRothEA-A, HTRI, HTRIdb, PAZAR, DoRothEA confidence A; PMID 20034404]
4. Transcription factors without a cited paper, each regulates transcription of A6IB94: Tp53 [PAZAR, ReMap, RegNetwork, TRED, DoRothEA confidence A]
5. Binding partners, no direction known: A6HPX0 [HPRD, SPIKE; PMID 8702639, 9886271, 16713569]; A6J642 [HPRD, SPIKE; PMID 11038354, 16713569]; A6KMB1 [HPRD, SPIKE; PMID 9006922, 16713569]; Acan [HPRD, SPIKE; PMID 11038354, 16713569]; Atn1 [HPRD, SPIKE; PMID 16713569]; Col18a1 [HPRD, SPIKE; PMID 10544250, 16713569]; Col4a1 [HPRD, SPIKE; PMID 7500359, 16713569]; Col4a2 [HPRD, SPIKE; PMID 7500359, 16713569]; Col4a3 [HPRD, SPIKE; PMID 7500359, 16713569]; Col4a4 [HPRD, SPIKE; PMID 7500359, 16713569]; Col4a5 [HPRD, SPIKE; PMID 7500359, 16713569]; Col4a6 [HPRD, SPIKE; PMID 7500359, 16713569]; Eln [HPRD, SPIKE; PMID 10544250, 16713569]; Fn1 [HPRD, SPIKE; PMID 10848816, 16713569]; Hspg2 [HINT, HPRD, SPIKE; PMID 11493006, 7500359, 9431988, 16713569]; Lama1 [BioGRID, HINT, HPRD, SPIKE; PMID 10934193, 9006922, 16713569]; Nid1 [HINT, HPRD, SPIKE; PMID 33961781, 7500359, 11493006, 16713569]; Prelp [HPRD, SPIKE; PMID 11847210, 16713569]